Glycerophospholipid metabolism in Stenoxybacter acetivorans DSM 19021 (part 2 of 2)
Subsystem of EMBL GEMs Stenoxybacter acetivorans DSM 19021, a genome-scale metabolic model of Stenoxybacter acetivorans DSM 19021. It holds 167 reactions and 19 genes.
The model file names no subsystems; reactions are grouped by the subsystem or pathway that their identifiers have in BiGG, VMH, KEGG or MetaCyc, so a group may be only a fragment of its pathway.

87. Phospholipase A1 (phosphatidylglycerol, n-C12:0) (periplasm) (PLIPA1G120pp)
   H2O + Phosphatidylglycerol (didodecanoyl, n-C12:0) => 2-Acyl-sn-glycero-3-phosphoglycerol (n-C12:0) + Dodecanoate (n-C12:0) + H+  (periplasm)
   Genes: WP_037585926.1

88. Phospholipase A2 (phosphatidylglycerol, n-C12:0) (periplasm) (PLIPA2G120pp)
   H2O + Phosphatidylglycerol (didodecanoyl, n-C12:0) => 1-Acyl-sn-glycero-3-phosphoglycerol (n-C12:0) + Dodecanoate (n-C12:0) + H+  (periplasm)
   Genes: WP_037585926.1

89. Lysophospholipase L1 (2-acylglycerophosphoglycerol, n-C12:0) (periplasm) (LPLIPAL1G120pp)
   1-Acyl-sn-glycero-3-phosphoglycerol (n-C12:0) + H2O => Dodecanoate (n-C12:0) + Glycerophosphoglycerol + H+  (periplasm)
   Genes: WP_037586721.1

90. Glycerophosphodiester phosphodiesterase (Glycerophosphoglycerol) (GPDDA4pp), EC 3.1.4.46
   Glycerophosphoglycerol + H2O => Glycerol + Glycerol 3-phosphate + H+  (periplasm)

91. Cardiolipin synthase (periplasmic, n-C14:0) (CLPNS140pp)
   2 Phosphatidylglycerol (ditetradecanoyl, n-C14:0) <=> Cardiolipin (tetratetradecanoyl, n-C14:0) + Glycerol  (periplasm)
   Genes: WP_037585987.1 or WP_037586294.1

92. Cardiolipin hydrolase (periplasm, n-C14:0) (CLPNH140pp)
   Cardiolipin (tetratetradecanoyl, n-C14:0) + H2O => H+ + 1,2-ditetradecanoyl-sn-glycerol 3-phosphate + Phosphatidylglycerol (ditetradecanoyl, n-C14:0)  (periplasm)

93. Phospholipase A2 (phosphatidate, n-C14:0) (periplasm) (PLIPA2A140pp), EC 3.1.1.4
   H2O + 1,2-ditetradecanoyl-sn-glycerol 3-phosphate => 1-tetradecanoyl-sn-glycerol 3-phosphate + H+ + Tetradecanoate (n-C14:0)  (periplasm)
   Genes: WP_037585926.1

94. Lysophospholipase L1 (2-acylglycerophosphotidate, n-C14:0) (periplasm) (LPLIPAL1A140pp), EC 3.1.1.5
   1-tetradecanoyl-sn-glycerol 3-phosphate + H2O => Glycerol 3-phosphate + H+ + Tetradecanoate (n-C14:0)  (periplasm)
   Genes: WP_037586721.1

95. Phospholipase A1 (phosphatidylglycerol, n-C14:0) (periplasm) (PLIPA1G140pp)
   H2O + Phosphatidylglycerol (ditetradecanoyl, n-C14:0) => 2-Acyl-sn-glycero-3-phosphoglycerol (n-C14:0) + H+ + Tetradecanoate (n-C14:0)  (periplasm)
   Genes: WP_037585926.1

96. Phospholipase A2 (phosphatidylglycerol, n-C14:0) (periplasm) (PLIPA2G140pp)
   H2O + Phosphatidylglycerol (ditetradecanoyl, n-C14:0) => 1-Acyl-sn-glycero-3-phosphoglycerol (n-C14:0) + H+ + Tetradecanoate (n-C14:0)  (periplasm)
   Genes: WP_037585926.1

97. Lysophospholipase L1 (2-acylglycerophosphoglycerol, n-C14:0) (periplasm) (LPLIPAL1G140pp)
   1-Acyl-sn-glycero-3-phosphoglycerol (n-C14:0) + H2O => Glycerophosphoglycerol + H+ + Tetradecanoate (n-C14:0)  (periplasm)
   Genes: WP_037586721.1

98. Cardiolipin synthase (periplasmic, n-C14:1) (CLPNS141pp)
   2 Phosphatidylglycerol (ditetradec-7-enoyl, n-C14:1) <=> Cardiolipin (tetratetradec-7-enoyl, n-C14:1) + Glycerol  (periplasm)
   Genes: WP_037585987.1 or WP_037586294.1

99. Cardiolipin hydrolase (periplasm, n-C14:1) (CLPNH141pp)
   Cardiolipin (tetratetradec-7-enoyl, n-C14:1) + H2O => H+ + 1,2-ditetradec-7-enoyl-sn-glycerol 3-phosphate + Phosphatidylglycerol (ditetradec-7-enoyl, n-C14:1)  (periplasm)

100. Phospholipase A2 (phosphatidate, n-C14:1) (periplasm) (PLIPA2A141pp), EC 3.1.1.4
   H2O + 1,2-ditetradec-7-enoyl-sn-glycerol 3-phosphate => 1-tetradec-7-enoyl-sn-glycerol 3-phosphate + H+ + Tetradecenoate (n-C14:1)  (periplasm)
   Genes: WP_037585926.1

101. Lysophospholipase L1 (2-acylglycerophosphotidate, n-C14:1) (periplasm) (LPLIPAL1A141pp), EC 3.1.1.5
   1-tetradec-7-enoyl-sn-glycerol 3-phosphate + H2O => Glycerol 3-phosphate + H+ + Tetradecenoate (n-C14:1)  (periplasm)
   Genes: WP_037586721.1

102. Phospholipase A1 (phosphatidylglycerol, n-C14:1) (periplasm) (PLIPA1G141pp)
   H2O + Phosphatidylglycerol (ditetradec-7-enoyl, n-C14:1) => 2-Acyl-sn-glycero-3-phosphoglycerol (n-C14:1) + H+ + Tetradecenoate (n-C14:1)  (periplasm)
   Genes: WP_037585926.1

103. Phospholipase A2 (phosphatidylglycerol, n-C14:1) (periplasm) (PLIPA2G141pp)
   H2O + Phosphatidylglycerol (ditetradec-7-enoyl, n-C14:1) => 1-Acyl-sn-glycero-3-phosphoglycerol (n-C14:1) + H+ + Tetradecenoate (n-C14:1)  (periplasm)
   Genes: WP_037585926.1

104. Lysophospholipase L1 (2-acylglycerophosphoglycerol, n-C14:1) (periplasm) (LPLIPAL1G141pp)
   1-Acyl-sn-glycero-3-phosphoglycerol (n-C14:1) + H2O => Glycerophosphoglycerol + H+ + Tetradecenoate (n-C14:1)  (periplasm)
   Genes: WP_037586721.1

105. Cardiolipin synthase (periplasmic, n-C16:0) (CLPNS160pp)
   2 Phosphatidylglycerol (dihexadecanoyl, n-C16:0) <=> Cardiolipin (tetrahexadecanoyl, n-C16:0) + Glycerol  (periplasm)
   Genes: WP_037585987.1 or WP_037586294.1

106. Cardiolipin hydrolase (periplasm, n-C16:0) (CLPNH160pp)
   Cardiolipin (tetrahexadecanoyl, n-C16:0) + H2O => H+ + 1,2-dihexadecanoyl-sn-glycerol 3-phosphate + Phosphatidylglycerol (dihexadecanoyl, n-C16:0)  (periplasm)

107. Phospholipase A2 (phosphatidate, n-C16:0) (periplasm) (PLIPA2A160pp), EC 3.1.1.4
   H2O + 1,2-dihexadecanoyl-sn-glycerol 3-phosphate => 1-hexadecanoyl-sn-glycerol 3-phosphate + H+ + Hexadecanoate (n-C16:0)  (periplasm)
   Genes: WP_037585926.1

108. Lysophospholipase L1 (2-acylglycerophosphotidate, n-C16:0) (periplasm) (LPLIPAL1A160pp), EC 3.1.1.5
   1-hexadecanoyl-sn-glycerol 3-phosphate + H2O => Glycerol 3-phosphate + H+ + Hexadecanoate (n-C16:0)  (periplasm)
   Genes: WP_037586721.1

109. Phospholipase A1 (phosphatidylglycerol, n-C16:0) (periplasm) (PLIPA1G160pp)
   H2O + Phosphatidylglycerol (dihexadecanoyl, n-C16:0) => 2-Acyl-sn-glycero-3-phosphoglycerol (n-C16:0) + H+ + Hexadecanoate (n-C16:0)  (periplasm)
   Genes: WP_037585926.1

110. Phospholipase A2 (phosphatidylglycerol, n-C16:0) (periplasm) (PLIPA2G160pp)
   H2O + Phosphatidylglycerol (dihexadecanoyl, n-C16:0) => 1-Acyl-sn-glycero-3-phosphoglycerol (n-C16:0) + H+ + Hexadecanoate (n-C16:0)  (periplasm)
   Genes: WP_037585926.1

111. Lysophospholipase L1 (2-acylglycerophosphoglycerol, n-C16:0) (periplasm) (LPLIPAL1G160pp)
   1-Acyl-sn-glycero-3-phosphoglycerol (n-C16:0) + H2O => Glycerophosphoglycerol + H+ + Hexadecanoate (n-C16:0)  (periplasm)
   Genes: WP_037586721.1

112. Cardiolipin synthase (periplasmic, n-C16:1) (CLPNS161pp)
   2 Phosphatidylglycerol (dihexadec-9-enoyl, n-C16:1) <=> Cardiolipin (tetrahexadec-9-enoyl, n-C16:1) + Glycerol  (periplasm)
   Genes: WP_037585987.1 or WP_037586294.1

113. Cardiolipin hydrolase (periplasm, n-C16:1) (CLPNH161pp)
   Cardiolipin (tetrahexadec-9-enoyl, n-C16:1) + H2O => H+ + 1,2-dihexadec-9-enoyl-sn-glycerol 3-phosphate + Phosphatidylglycerol (dihexadec-9-enoyl, n-C16:1)  (periplasm)

114. Phospholipase A2 (phosphatidate, n-C16:1) (periplasm) (PLIPA2A161pp)
   H2O + 1,2-dihexadec-9-enoyl-sn-glycerol 3-phosphate => 1-hexadec-9-enoyl-sn-glycerol 3-phosphate + H+ + Hexadecenoate (n-C16:1)  (periplasm)
   Genes: WP_037585926.1

115. Lysophospholipase L1 (2-acylglycerophosphotidate, n-C16:1) (periplasm) (LPLIPAL1A161pp)
   1-hexadec-9-enoyl-sn-glycerol 3-phosphate + H2O => Glycerol 3-phosphate + H+ + Hexadecenoate (n-C16:1)  (periplasm)
   Genes: WP_037586721.1

116. Phospholipase A1 (phosphatidylglycerol, n-C16:1) (periplasm) (PLIPA1G161pp)
   H2O + Phosphatidylglycerol (dihexadec-9-enoyl, n-C16:1) => 2-Acyl-sn-glycero-3-phosphoglycerol (n-C16:1) + H+ + Hexadecenoate (n-C16:1)  (periplasm)
   Genes: WP_037585926.1

117. Phospholipase A2 (phosphatidylglycerol, n-C16:1) (periplasm) (PLIPA2G161pp)
   H2O + Phosphatidylglycerol (dihexadec-9-enoyl, n-C16:1) => 1-Acyl-sn-glycero-3-phosphoglycerol (n-C16:1) + H+ + Hexadecenoate (n-C16:1)  (periplasm)
   Genes: WP_037585926.1

118. Lysophospholipase L1 (2-acylglycerophosphoglycerol, n-C16:1) (periplasm) (LPLIPAL1G161pp)
   1-Acyl-sn-glycero-3-phosphoglycerol (n-C16:1) + H2O => Glycerophosphoglycerol + H+ + Hexadecenoate (n-C16:1)  (periplasm)
   Genes: WP_037586721.1

119. Cardiolipin synthase (periplasmic, n-C18:0) (CLPNS180pp)
   2 Phosphatidylglycerol (dioctadecanoyl, n-C18:0) <=> Cardiolipin (tetraoctadecanoyl, n-C18:0) + Glycerol  (periplasm)
   Genes: WP_037585987.1 or WP_037586294.1

120. Cardiolipin hydrolase (periplasm, n-C18:0) (CLPNH180pp)
   Cardiolipin (tetraoctadecanoyl, n-C18:0) + H2O => H+ + 1,2-dioctadecanoyl-sn-glycerol 3-phosphate + Phosphatidylglycerol (dioctadecanoyl, n-C18:0)  (periplasm)

121. Phosphatidate phosphatase (periplasmic, n-C18:0) (PAPA180pp)
   H2O + 1,2-dioctadecanoyl-sn-glycerol 3-phosphate => 1,2-Diacyl-sn-glycerol (dioctadecanoyl, n-C18:0) + Phosphate  (periplasm)

122. Phospholipase A2 (phosphatidate, n-C18:0) (periplasm) (PLIPA2A180pp), EC 3.1.1.4
   H2O + 1,2-dioctadecanoyl-sn-glycerol 3-phosphate => 1-octadecanoyl-sn-glycerol 3-phosphate + H+ + Octadecanoate (n-C18:0)  (periplasm)
   Genes: WP_037585926.1

123. Lysophospholipase L1 (2-acylglycerophosphotidate, n-C18:0) (periplasm) (LPLIPAL1A180pp), EC 3.1.1.5
   1-octadecanoyl-sn-glycerol 3-phosphate + H2O => Glycerol 3-phosphate + H+ + Octadecanoate (n-C18:0)  (periplasm)
   Genes: WP_037586721.1

124. Phospholipase A1 (phosphatidylglycerol, n-C18:0) (periplasm) (PLIPA1G180pp)
   H2O + Phosphatidylglycerol (dioctadecanoyl, n-C18:0) => 2-Acyl-sn-glycero-3-phosphoglycerol (n-C18:0) + H+ + Octadecanoate (n-C18:0)  (periplasm)
   Genes: WP_037585926.1

125. Phospholipase A2 (phosphatidylglycerol, n-C18:0) (periplasm) (PLIPA2G180pp)
   H2O + Phosphatidylglycerol (dioctadecanoyl, n-C18:0) => 1-Acyl-sn-glycero-3-phosphoglycerol (n-C18:0) + H+ + Octadecanoate (n-C18:0)  (periplasm)
   Genes: WP_037585926.1

126. Lysophospholipase L1 (2-acylglycerophosphoglycerol, n-C18:0) (periplasm) (LPLIPAL1G180pp)
   1-Acyl-sn-glycero-3-phosphoglycerol (n-C18:0) + H2O => Glycerophosphoglycerol + H+ + Octadecanoate (n-C18:0)  (periplasm)
   Genes: WP_037586721.1

127. Cardiolipin synthase (periplasmic, n-C18:1) (CLPNS181pp)
   2 Phosphatidylglycerol (dioctadec-11-enoyl, n-C18:1) <=> Cardiolipin (tetraoctadec-11-enoyl, n-C18:1) + Glycerol  (periplasm)
   Genes: WP_037585987.1 or WP_037586294.1

128. Cardiolipin hydrolase (periplasm, n-C18:1) (CLPNH181pp)
   Cardiolipin (tetraoctadec-11-enoyl, n-C18:1) + H2O => H+ + 1,2-dioctadec-11-enoyl-sn-glycerol 3-phosphate + Phosphatidylglycerol (dioctadec-11-enoyl, n-C18:1)  (periplasm)

129. Phospholipase A2 (phosphatidate, n-C18:1) (periplasm) (PLIPA2A181pp)
   H2O + 1,2-dioctadec-11-enoyl-sn-glycerol 3-phosphate => 1-octadec-11-enoyl-sn-glycerol 3-phosphate + H+ + Octadecenoate (n-C18:1)  (periplasm)
   Genes: WP_037585926.1

130. Lysophospholipase L1 (2-acylglycerophosphotidate, n-C18:1) (periplasm) (LPLIPAL1A181pp)
   1-octadec-11-enoyl-sn-glycerol 3-phosphate + H2O => Glycerol 3-phosphate + H+ + Octadecenoate (n-C18:1)  (periplasm)
   Genes: WP_037586721.1

131. Phospholipase A1 (phosphatidylglycerol, n-C18:1) (periplasm) (PLIPA1G181pp)
   H2O + Phosphatidylglycerol (dioctadec-11-enoyl, n-C18:1) => 2-Acyl-sn-glycero-3-phosphoglycerol (n-C18:1) + H+ + Octadecenoate (n-C18:1)  (periplasm)
   Genes: WP_037585926.1

132. Phospholipase A2 (phosphatidylglycerol, n-C18:1) (periplasm) (PLIPA2G181pp)
   H2O + Phosphatidylglycerol (dioctadec-11-enoyl, n-C18:1) => 1-Acyl-sn-glycero-3-phosphoglycerol (n-C18:1) + H+ + Octadecenoate (n-C18:1)  (periplasm)
   Genes: WP_037585926.1

133. Lysophospholipase L1 (2-acylglycerophosphoglycerol, n-C18:1) (periplasm) (LPLIPAL1G181pp)
   1-Acyl-sn-glycero-3-phosphoglycerol (n-C18:1) + H2O => Glycerophosphoglycerol + H+ + Octadecenoate (n-C18:1)  (periplasm)
   Genes: WP_037586721.1

134. Phosphatidylglycerol phosphate phosphatase (periplasm, n-C14:0) (PGPP140pp)
   H2O + Phosphatidylglycerophosphate (ditetradecanoyl, n-C14:0) => Phosphatidylglycerol (ditetradecanoyl, n-C14:0) + Phosphate  (periplasm)
   Genes: WP_084224479.1

135. Phosphatidylglycerol phosphate phosphatase (periplasm, n-C14:1) (PGPP141pp)
   H2O + Phosphatidylglycerophosphate (ditetradec-7-enoyl, n-C14:1) => Phosphatidylglycerol (ditetradec-7-enoyl, n-C14:1) + Phosphate  (periplasm)
   Genes: WP_084224479.1

136. Phosphatidylglycerol phosphate phosphatase (periplasm, n-C16:0) (PGPP160pp), EC 3.1.3.27
   H2O + Phosphatidylglycerophosphate (dihexadecanoyl, n-C16:0) => Phosphatidylglycerol (dihexadecanoyl, n-C16:0) + Phosphate  (periplasm)
   Genes: WP_084224479.1

137. Phosphatidylglycerol phosphate phosphatase (periplasm, n-C16:1) (PGPP161pp), EC 3.1.3.27
   H2O + Phosphatidylglycerophosphate (dihexadec-9-enoyl, n-C16:1) => Phosphatidylglycerol (dihexadec-9-enoyl, n-C16:1) + Phosphate  (periplasm)
   Genes: WP_084224479.1

138. Phosphatidylglycerol phosphate phosphatase (periplasm, n-C18:0) (PGPP180pp), EC 3.1.3.27
   H2O + Phosphatidylglycerophosphate (dioctadecanoyl, n-C18:0) => Phosphatidylglycerol (dioctadecanoyl, n-C18:0) + Phosphate  (periplasm)
   Genes: WP_084224479.1

139. Phosphatidylglycerol phosphate phosphatase (periplasm, n-C18:1) (PGPP181pp), EC 3.1.3.27
   H2O + Phosphatidylglycerophosphate (dioctadec-11-enoyl, n-C18:1) => Phosphatidylglycerol (dioctadec-11-enoyl, n-C18:1) + Phosphate  (periplasm)
   Genes: WP_084224479.1

140. Phospholipase A1 (phosphatidylethanolamine, n-C12:0) (periplasm) (PLIPA1E120pp)
   H2O + Phosphatidylethanolamine (didodecanoyl, n-C12:0) => 2-Acyl-sn-glycero-3-phosphoethanolamine (n-C12:0) + Dodecanoate (n-C12:0) + H+  (periplasm)
   Genes: WP_037585926.1

141. Phospholipase A1 (phosphatidylethanolamine, n-C14:0) (periplasm) (PLIPA1E140pp)
   H2O + Phosphatidylethanolamine (ditetradecanoyl, n-C14:0) => 2-Acyl-sn-glycero-3-phosphoethanolamine (n-C14:0) + H+ + Tetradecanoate (n-C14:0)  (periplasm)
   Genes: WP_037585926.1

142. Phospholipase A1 (phosphatidylethanolamine, n-C14:1) (periplasm) (PLIPA1E141pp)
   H2O + Phosphatidylethanolamine (ditetradec-7-enoyl, n-C14:1) => 2-Acyl-sn-glycero-3-phosphoethanolamine (n-C14:1) + H+ + Tetradecenoate (n-C14:1)  (periplasm)
   Genes: WP_037585926.1

143. Phospholipase A1 (phosphatidylethanolamine, n-C16:0) (periplasm) (PLIPA1E160pp), EC 3.1.1.32
   H2O + Phosphatidylethanolamine (dihexadecanoyl, n-C16:0) => 2-Acyl-sn-glycero-3-phosphoethanolamine (n-C16:0) + H+ + Hexadecanoate (n-C16:0)  (periplasm)
   Genes: WP_037585926.1

144. Phospholipase A1 (phosphatidylethanolamine, n-C16:1) (periplasm) (PLIPA1E161pp)
   H2O + Phosphatidylethanolamine (dihexadec-9enoyl, n-C16:1) => 2-Acyl-sn-glycero-3-phosphoethanolamine (n-C16:1) + H+ + Hexadecenoate (n-C16:1)  (periplasm)
   Genes: WP_037585926.1

145. Phospholipase A1 (phosphatidylethanolamine, n-C18:1) (periplasm) (PLIPA1E181pp)
   H2O + Phosphatidylethanolamine (dioctadec-11-enoyl, n-C18:1) => 2-Acyl-sn-glycero-3-phosphoethanolamine (n-C18:1) + H+ + Octadecenoate (n-C18:1)  (periplasm)
   Genes: WP_037585926.1

146. Phospholipase A2 (phosphatidylethanolamine, n-C12:0) (periplasm) (PLIPA2E120pp)
   H2O + Phosphatidylethanolamine (didodecanoyl, n-C12:0) => 1-Acyl-sn-glycero-3-phosphoethanolamine (n-C12:0) + Dodecanoate (n-C12:0) + H+  (periplasm)
   Genes: WP_037585926.1

147. Lysophospholipase L1 (2-acylglycerophosphoethanolamine, n-C12:0) (periplasm) (LPLIPAL1E120pp)
   1-Acyl-sn-glycero-3-phosphoethanolamine (n-C12:0) + H2O => Dodecanoate (n-C12:0) + Sn-Glycero-3-phosphoethanolamine + H+  (periplasm)
   Genes: WP_037586721.1

148. Phospholipase A2 (phosphatidylethanolamine, n-C14:0) (periplasm) (PLIPA2E140pp)
   H2O + Phosphatidylethanolamine (ditetradecanoyl, n-C14:0) => 1-Acyl-sn-glycero-3-phosphoethanolamine (n-C14:0) + H+ + Tetradecanoate (n-C14:0)  (periplasm)
   Genes: WP_037585926.1

149. Lysophospholipase L1 (2-acylglycerophosphoethanolamine, n-C14:0) (periplasm) (LPLIPAL1E140pp)
   1-Acyl-sn-glycero-3-phosphoethanolamine (n-C14:0) + H2O => Sn-Glycero-3-phosphoethanolamine + H+ + Tetradecanoate (n-C14:0)  (periplasm)
   Genes: WP_037586721.1

150. Phospholipase A2 (phosphatidylethanolamine, n-C14:1) (periplasm) (PLIPA2E141pp)
   H2O + Phosphatidylethanolamine (ditetradec-7-enoyl, n-C14:1) => 1-Acyl-sn-glycero-3-phosphoethanolamine (n-C14:1) + H+ + Tetradecenoate (n-C14:1)  (periplasm)
   Genes: WP_037585926.1

151. Lysophospholipase L1 (2-acylglycerophosphoethanolamine, n-C14:1) (periplasm) (LPLIPAL1E141pp)
   1-Acyl-sn-glycero-3-phosphoethanolamine (n-C14:1) + H2O => Sn-Glycero-3-phosphoethanolamine + H+ + Tetradecenoate (n-C14:1)  (periplasm)
   Genes: WP_037586721.1

152. Phospholipase A2 (phosphatidylethanolamine, n-C16:0) (periplasm) (PLIPA2E160pp)
   H2O + Phosphatidylethanolamine (dihexadecanoyl, n-C16:0) => 1-Acyl-sn-glycero-3-phosphoethanolamine (n-C16:0) + H+ + Hexadecanoate (n-C16:0)  (periplasm)
   Genes: WP_037585926.1

153. Lysophospholipase L1 (2-acylglycerophosphoethanolamine, n-C16:0) (periplasm) (LPLIPAL1E160pp)
   1-Acyl-sn-glycero-3-phosphoethanolamine (n-C16:0) + H2O => Sn-Glycero-3-phosphoethanolamine + H+ + Hexadecanoate (n-C16:0)  (periplasm)
   Genes: WP_037586721.1

154. Phospholipase A2 (phosphatidylethanolamine, n-C16:1) (periplasm) (PLIPA2E161pp)
   H2O + Phosphatidylethanolamine (dihexadec-9enoyl, n-C16:1) => 1-Acyl-sn-glycero-3-phosphoethanolamine (n-C16:1) + H+ + Hexadecenoate (n-C16:1)  (periplasm)
   Genes: WP_037585926.1

155. Lysophospholipase L1 (2-acylglycerophosphoethanolamine, n-C16:1) (periplasm) (LPLIPAL1E161pp)
   1-Acyl-sn-glycero-3-phosphoethanolamine (n-C16:1) + H2O => Sn-Glycero-3-phosphoethanolamine + H+ + Hexadecenoate (n-C16:1)  (periplasm)
   Genes: WP_037586721.1

156. Phospholipase A2 (phosphatidylethanolamine, n-C18:0) (periplasm) (PLIPA2E180pp)
   H2O + Phosphatidylethanolamine (dioctadecanoyl, n-C18:0) => 1-Acyl-sn-glycero-3-phosphoethanolamine (n-C18:0) + H+ + Octadecanoate (n-C18:0)  (periplasm)
   Genes: WP_037585926.1

157. Lysophospholipase L1 (2-acylglycerophosphoethanolamine, n-C18:0) (periplasm) (LPLIPAL1E180pp)
   1-Acyl-sn-glycero-3-phosphoethanolamine (n-C18:0) + H2O => Sn-Glycero-3-phosphoethanolamine + H+ + Octadecanoate (n-C18:0)  (periplasm)
   Genes: WP_037586721.1

158. Phospholipase A2 (phosphatidylethanolamine, n-C18:1) (periplasm) (PLIPA2E181pp)
   H2O + Phosphatidylethanolamine (dioctadec-11-enoyl, n-C18:1) => 1-Acyl-sn-glycero-3-phosphoethanolamine (n-C18:1) + H+ + Octadecenoate (n-C18:1)  (periplasm)
   Genes: WP_037585926.1

159. Lysophospholipase L1 (2-acylglycerophosphoethanolamine, n-C18:1) (periplasm) (LPLIPAL1E181pp)
   1-Acyl-sn-glycero-3-phosphoethanolamine (n-C18:1) + H2O => Sn-Glycero-3-phosphoethanolamine + H+ + Octadecenoate (n-C18:1)  (periplasm)
   Genes: WP_037586721.1

160. Glycerol-3-phosphate acyltransferase (C12:0) (G3PAT120), EC 2.3.1.15
   Dodecanoyl-ACP (n-C12:0ACP) + Glycerol 3-phosphate => 1-dodecanoyl-sn-glycerol 3-phosphate + Acyl carrier protein  (cytosol)
   Genes: WP_037585653.1

161. Glycerol-3-phosphate acyltransferase (C14:0) (G3PAT140), EC 2.3.1.15
   Glycerol 3-phosphate + Myristoyl-ACP (n-C14:0ACP) => 1-tetradecanoyl-sn-glycerol 3-phosphate + Acyl carrier protein  (cytosol)
   Genes: WP_037585653.1

162. Glycerol-3-phosphate acyltransferase (C16:0) (G3PAT160), EC 2.3.1.15
   Glycerol 3-phosphate + Palmitoyl-ACP (n-C16:0ACP) => 1-hexadecanoyl-sn-glycerol 3-phosphate + Acyl carrier protein  (cytosol)
   Genes: WP_037585653.1

163. Glycerol-3-phosphate acyltransferase (C16:1) (G3PAT161), EC 2.3.1.15
   Glycerol 3-phosphate + Cis-hexadec-9-enoyl-[acyl-carrier protein] (n-C16:1) => 1-hexadec-9-enoyl-sn-glycerol 3-phosphate + Acyl carrier protein  (cytosol)
   Genes: WP_037585653.1

164. Glycerol-3-phosphate acyltransferase (C18:0) (G3PAT180), EC 2.3.1.15
   Glycerol 3-phosphate + Octadecanoyl-ACP (n-C18:0ACP) => 1-octadecanoyl-sn-glycerol 3-phosphate + Acyl carrier protein  (cytosol)
   Genes: WP_037585653.1

165. Glycerol-3-phosphate acyltransferase (C18:1) (G3PAT181), EC 2.3.1.15
   Glycerol 3-phosphate + Cis-octadec-11-enoyl-[acyl-carrier protein] (n-C18:1) => 1-octadec-11-enoyl-sn-glycerol 3-phosphate + Acyl carrier protein  (cytosol)
   Genes: WP_037585653.1

166. Glycerol-3-phosphate dehydrogenase (NAD) (G3PD1), EC 1.1.1.94
   Glycerol 3-phosphate + Nicotinamide adenine dinucleotide <=> Dihydroxyacetone phosphate + H+ + Nicotinamide adenine dinucleotide - reduced  (cytosol)
   Genes: WP_037585384.1

167. Glycerol-3-phosphate dehydrogenase (NADP) (G3PD2_1), EC 1.1.1.94
   Dihydroxyacetone phosphate + H+ + Nicotinamide adenine dinucleotide phosphate - reduced => Glycerol 3-phosphate + Nicotinamide adenine dinucleotide phosphate  (cytosol)
   Genes: WP_037585384.1